Pathway: Pentose and glucuronate interconversions - Pseudomonas azotoformans
KEGG pathway pazo00040
Organism: Pseudomonas azotoformans (Prokaryotes > Bacteria > other Gammaproteobacteria > Pseudomonas)
Projected from a reference pathway through KEGG orthologs, so not all of it need apply to this organism.
Class: Metabolism > Carbohydrate metabolism

Reactions:
- UDP-glucose <=> UDP-glucuronate. UDP-glucose + H2O + 2 NAD+ <=> UDP-glucuronate + 2 NADH + 2 H+ (R00286, EC 1.1.1.22). Catalysed by UDPglucose 6-dehydrogenase: AYR47_19440, AYR47_22480.
- D-Xylulose <=> D-Xylulose 5-phosphate. ATP + D-Xylulose <=> ADP + D-Xylulose 5-phosphate (R01639, EC 2.7.1.17). Catalysed by xylulokinase: AYR47_21040, AYR47_22275.
- D-Glucose 1-phosphate => UDP-glucose. UTP + D-Glucose 1-phosphate <=> Diphosphate + UDP-glucose (R00289, EC 2.7.7.9). Catalysed by UTP--glucose-1-phosphate uridylyltransferase: AYR47_22775.
- D-Xylose => D-Xylonolactone. D-Xylose + NAD+ <=> D-Xylonolactone + NADH + H+ (R01429, EC 1.1.1.175). Catalysed by D-xylose 1-dehydrogenase: AYR47_18615.
- 2,5-Dioxopentanoate => 2-Oxoglutarate. 2,5-Dioxopentanoate + NADP+ + H2O <=> 2-Oxoglutarate + NADPH + H+ (R00264, EC 1.2.1.26). Catalysed by 2,5-dioxopentanoate dehydrogenase: AYR47_18585, AYR47_23125.
- 2,5-Dioxopentanoate => 2-Oxoglutarate. 2,5-Dioxopentanoate + NAD+ + H2O <=> 2-Oxoglutarate + NADH + H+ (R11768, EC 1.2.1.-). Catalysed by alpha-ketoglutaric semialdehyde dehydrogenase: AYR47_11575.
- D-Xylose <=> D-Xylulose (R01432, EC 5.3.1.5). Catalysed by xylose isomerase: AYR47_18435.
- D-Ribulose 5-phosphate <=> D-Xylulose 5-phosphate (R01529, EC 5.1.3.1). Catalysed by ribulose-phosphate 3-epimerase: AYR47_03995.
- D-Ribulose <=> D-Ribulose 5-phosphate. ATP + D-Ribulose <=> ADP + D-Ribulose 5-phosphate (R01526, EC 2.7.1.16). Catalysed by ribulokinase: AYR47_26645.
- D-Ribulose 1-phosphate <=> Glycerone phosphate + Glycolaldehyde (R12696, EC 4.1.2.17). Catalysed by L-fuculose-phosphate aldolase: AYR47_14285.
- L-Ribulose <=> L-Ribulose 5-phosphate. ATP + L-Ribulose <=> ADP + L-Ribulose 5-phosphate (R02439, EC 2.7.1.16). Catalysed by ribulokinase: AYR47_26645.
